Organism: Allium sativum
Source: MapMan bin assignment (PLAZA 5.0)

Cofactor (1):
Asa1G00730

Cofactor (1):
Asa1G02734

Cofactor (3):
Asa2G00014, Asa2G04473, Asa5G02715

Cofactor (2):
Asa4G03192, Asa6G02405

Cofactor (5):
Asa0G05354, Asa0G05355, Asa4G05234, Asa4G05235, Asa8G04170

MapMan bin: Cytoskeleton organisation > actin and tubulin folding > post-CCT Tubulin folding pathway > TFC tubulin folding cofactors
Identifier: 20.3.3.1
Parent bin: Cytoskeleton organisation > actin and tubulin folding > post-CCT Tubulin folding pathway
Child terms with annotated genes: Cytoskeleton organisation > actin and tubulin folding > post-CCT Tubulin folding pathway > TFC tubulin folding cofactors > cofactor (TFC-A) (1); Cytoskeleton organisation > actin and tubulin folding > post-CCT Tubulin folding pathway > TFC tubulin folding cofactors > cofactor (TFC-B) (1); Cytoskeleton organisation > actin and tubulin folding > post-CCT Tubulin folding pathway > TFC tubulin folding cofactors > cofactor (TFC-C) (3); Cytoskeleton organisation > actin and tubulin folding > post-CCT Tubulin folding pathway > TFC tubulin folding cofactors > cofactor (TFC-D) (2); Cytoskeleton organisation > actin and tubulin folding > post-CCT Tubulin folding pathway > TFC tubulin folding cofactors > cofactor (TFC-E) (5)
